Organism: Trochodendron aralioides
Source: MapMan bin assignment (PLAZA 5.0)

Genes assigned to this bin (2):
- TAR629G2145
- TAR629G3397

MapMan bin: Protein biosynthesis > ribosome biogenesis > rRNA biosynthesis > rRNA transcription > rDNA chromatin transcription factor (NCL)
Identifier: 17.1.1.1.1
Parent bin: Protein biosynthesis > ribosome biogenesis > rRNA biosynthesis > rRNA transcription
